Organism: Pseudooceanicola algae Lw-13e, genome GCF_003590145.2 (Alphaproteobacteria); 4 of 10 orthologous groups of one pathway present.

- AcoB, Pyruvate/2-oxoglutarate/acetoin dehydrogenase complex, dehydrogenase (E1) component, beta subunit (COG0022; EC 1.2.4.1): PSAL_RS05730 (WP_119840757.1, 459 aa)
  N(6)-[(R)-lipoyl]-L-lysyl-[protein] + pyruvate + H(+) = N(6)-[(R)-S(8)-acetyldihydrolipoyl]-L-lysyl-[protein] + CO2
- AceF, Pyruvate/2-oxoglutarate dehydrogenase complex, dihydrolipoamide acyltransferase (E2) component (COG0508; EC 2.3.1.12): PSAL_RS05730 (WP_119840757.1, 459 aa), PSAL_RS05735 (WP_119840758.1, 445 aa), PSAL_RS09565 (WP_119838179.1, 505 aa)
  N(6)-[(R)-dihydrolipoyl]-L-lysyl-[protein] + acetyl-CoA = N(6)-[(R)-S(8)-acetyldihydrolipoyl]-L-lysyl-[protein] + CoA
- PorG, Pyruvate:ferredoxin oxidoreductase or related 2-oxoacid:ferredoxin oxidoreductase, gamma subunit (COG1014; EC 1.2.7.1): PSAL_RS05460 (WP_119839570.1, 1140 aa), PSAL_RS10830 (WP_119837825.1, 515 aa)
  2 oxidized [2Fe-2S]-[ferredoxin] + pyruvate + CoA = 2 reduced [2Fe-2S]-[ferredoxin] + acetyl-CoA + CO2 + H(+)
- AcoA, TPP-dependent pyruvate or acetoin dehydrogenase subunit alpha (COG1071; EC 1.2.4.1): PSAL_RS05725 (WP_119840756.1, 338 aa)
  N(6)-[(R)-lipoyl]-L-lysyl-[protein] + pyruvate + H(+) = N(6)-[(R)-S(8)-acetyldihydrolipoyl]-L-lysyl-[protein] + CO2
Not found in this genome: PorA (COG0674), PorB (COG1013), PorD (COG1144), PflD (COG1882), AceE (COG2609), PDC1 (COG3961)

Pathway or system: Pyruvate oxidation.
